# Glycerophospholipid metabolism - Desulfovibrio sp. G11
KEGG pathway def00564
Organism: Desulfovibrio sp. G11 (Prokaryotes > Bacteria > Thermodesulfobacteriota > Desulfovibrio)
Derived from the reference map by orthology, which does not show that the pathway is active here.
Class: Metabolism > Lipid metabolism

Phosphatidylethanolamine (PE) biosynthesis, PA => PS => PE (module M00093, complete in this genome):
(1) Phosphatidate => CDP-diacylglycerol. CTP + Phosphatidate <=> Diphosphate + CDP-diacylglycerol (R01799, EC 2.7.7.41). Catalysed by phosphatidate cytidylyltransferase: CNY67_11790.
(2) CDP-diacylglycerol => Phosphatidylserine. CDP-diacylglycerol + L-Serine <=> CMP + Phosphatidylserine (R01800, EC 2.7.8.8). Catalysed by CDP-diacylglycerol---serine O-phosphatidyltransferase: pssA (CNY67_11860).
(3) Phosphatidylserine => Phosphatidylethanolamine. Phosphatidylserine <=> Phosphatidylethanolamine + CO2 (R02055, EC 4.1.1.65). Catalysed by phosphatidylserine decarboxylase: CNY67_11865.

Further reactions:
1,2-Diacyl-sn-glycerol => Phosphatidate. ATP + 1,2-Diacyl-sn-glycerol <=> ADP + Phosphatidate (R02240, EC 2.7.1.107). Catalysed by diacylglycerol kinase (ATP): CNY67_10390.
1-Acyl-sn-glycerol 3-phosphate => Phosphatidate. Phosphatidate + CoA <=> 1-Acyl-sn-glycerol 3-phosphate + Acyl-CoA (R02241, EC 2.3.1.51). Catalysed by 1-acyl-sn-glycerol-3-phosphate acyltransferase: CNY67_08030.
sn-Glycerol 3-phosphate <=> Glycerone phosphate. sn-Glycerol 3-phosphate + FAD <=> Glycerone phosphate + FADH2 (R00848, EC 1.1.5.3). Catalysed by glycerol-3-phosphate dehydrogenase: glpA (CNY67_05370); glycerol-3-phosphate dehydrogenase subunit C: CNY67_05380.
sn-Glycerol 3-phosphate => 1-Acyl-sn-glycerol 3-phosphate. Acyl phosphate + sn-Glycerol 3-phosphate <=> 1-Acyl-sn-glycerol 3-phosphate + Orthophosphate (R12241, EC 2.3.1.275). Catalysed by acyl phosphate:glycerol-3-phosphate acyltransferase: plsY (CNY67_00575).
CDP-diacylglycerol => Phosphatidylglycerophosphate. CDP-diacylglycerol + sn-Glycerol 3-phosphate <=> CMP + Phosphatidylglycerophosphate (R01801, EC 2.7.8.5). Catalysed by CDP-diacylglycerol---glycerol-3-phosphate 3-phosphatidyltransferase: pgsA (CNY67_07895).
Phosphatidylglycerophosphate => Phosphatidylglycerol. Phosphatidylglycerophosphate + H2O <=> Phosphatidylglycerol + Orthophosphate (R02029, EC 3.1.3.27). Catalysed by phosphatidylglycerophosphatase A: CNY67_11900.
Phosphatidylglycerol => Cardiolipin. 2 Phosphatidylglycerol <=> Cardiolipin + Glycerol (R07390, EC 2.7.8.-). Catalysed by cardiolipin synthase A/B: CNY67_15355.

Modules complete in this genome:
Phosphatidylethanolamine (PE) biosynthesis, PA => PS => PE (M00093)
